A KEGG organism pathway
Organism: Candidiatus Paracoxiella cheracis (Prokaryotes > Bacteria > other Gammaproteobacteria > Paracoxiella)
Projected from a reference pathway through KEGG orthologs, so not all of it need apply to this organism.
Only part of this genome's gene assignments is listed here.

[Reactions]
Succinate semialdehyde => Succinate. Succinate semialdehyde + NAD+ + H2O <=> Succinate + NADH + H+ (R00713, EC 1.2.1.16). Catalysed by succinate-semialdehyde dehydrogenase / glutarate-semialdehyde dehydrogenase: ACJMKR_06430.
Succinate semialdehyde => Succinate. Succinate semialdehyde + NADP+ + H2O <=> Succinate + NADPH + H+ (R00714, EC 1.2.1.16, 1.2.1.79). Catalysed by succinate-semialdehyde dehydrogenase / glutarate-semialdehyde dehydrogenase: ACJMKR_06430.
L-Glutamate <=> Ammonia + 2-Oxoglutarate. L-Glutamate + NAD+ + H2O <=> 2-Oxoglutarate + Ammonia + NADH + H+ (R00243, EC 1.4.1.2). Catalysed by glutamate dehydrogenase: ACJMKR_05225.
L-Glutamine => Ammonia + L-Glutamate. L-Glutamine + H2O <=> L-Glutamate + Ammonia (R00256, EC 6.3.5.5). Catalysed by carbamoyl-phosphate synthase large subunit: carB (ACJMKR_03350); carbamoyl-phosphate synthase small subunit: carA (ACJMKR_03345).
L-Glutamine => Carbamoyl phosphate. 2 ATP + L-Glutamine + HCO3- + H2O <=> 2 ADP + Orthophosphate + L-Glutamate + Carbamoyl phosphate (R00575, EC 6.3.5.5). Catalysed by carbamoyl-phosphate synthase large subunit: carB; carbamoyl-phosphate synthase small subunit: carA.
L-Glutamine => D-Glucosamine 6-phosphate. L-Glutamine + D-Fructose 6-phosphate <=> L-Glutamate + D-Glucosamine 6-phosphate (R00768, EC 2.6.1.16). Catalysed by glutamine---fructose-6-phosphate transaminase (isomerizing): glmS (ACJMKR_00850).
L-Glutamine => 5-Phosphoribosylamine. 5-Phosphoribosylamine + Diphosphate + L-Glutamate <=> L-Glutamine + 5-Phospho-alpha-D-ribose 1-diphosphate + H2O (R01072, EC 2.4.2.14). Catalysed by amidophosphoribosyltransferase: purF (ACJMKR_03745).
(S)-1-Pyrroline-5-carboxylate <=> L-Glutamate. (S)-1-Pyrroline-5-carboxylate + NAD+ + 2 H2O <=> L-Glutamate + NADH + H+ (R00707, EC 1.2.1.88). Catalysed by RHH-type transcriptional regulator, proline utilization regulon repressor / proline dehydrogenase / delta 1-pyrroline-5-carboxylate dehydrogenase: putA (ACJMKR_02995).
(S)-1-Pyrroline-5-carboxylate <=> L-Glutamate. (S)-1-Pyrroline-5-carboxylate + NADP+ + 2 H2O <=> L-Glutamate + NADPH + H+ (R00708, EC 1.2.1.88). Catalysed by RHH-type transcriptional regulator, proline utilization regulon repressor / proline dehydrogenase / delta 1-pyrroline-5-carboxylate dehydrogenase: putA.
Pyruvate => L-Alanine. L-Alanine + NAD+ + H2O <=> Pyruvate + Ammonia + NADH + H+ (R00396, EC 1.4.1.1). Catalysed by alanine dehydrogenase: ald (ACJMKR_07010).
L-Aspartate <=> Oxaloacetate. L-Aspartate + 2-Oxoglutarate <=> Oxaloacetate + L-Glutamate (R00355, EC 2.6.1.1). Catalysed by aspartate aminotransferase: ACJMKR_04055.
L-Aspartate => Oxaloacetate. L-Aspartate + H2O + Oxygen <=> Oxaloacetate + Ammonia + Hydrogen peroxide (R00357, EC 1.4.3.16). Catalysed by L-aspartate oxidase: nadB (ACJMKR_09625).
L-Asparagine => L-Aspartate. L-Asparagine + H2O <=> L-Aspartate + Ammonia (R00485, EC 3.5.1.1). Catalysed by L-asparaginase: ansA (ACJMKR_05920).
L-Aspartate <=> L-Asparagine. ATP + L-Aspartate + L-Glutamine + H2O <=> AMP + Diphosphate + L-Asparagine + L-Glutamate (R00578, EC 6.3.5.4). Catalysed by asparagine synthase (glutamine-hydrolysing): asnB (ACJMKR_07495).
N6-(1,2-Dicarboxyethyl)-AMP => Fumarate. N6-(1,2-Dicarboxyethyl)-AMP <=> Fumarate + AMP (R01083, EC 4.3.2.2). Catalysed by adenylosuccinate lyase: purB (ACJMKR_07550).

This pathway is Alanine, aspartate and glutamate metabolism - Candidiatus Paracoxiella cheracis.
KEGG pathway cchr00250
Class: Metabolism > Amino acid metabolism
